A KEGG organism pathway
Organism: Pulveribacter suum (Prokaryotes > Bacteria > Betaproteobacteria > Pulveribacter)
Derived from the reference map by orthology, which does not show that the pathway is active here.

[Reactions]
  1D-myo-Inositol 3-phosphate => myo-Inositol. 1D-myo-Inositol 3-phosphate + H2O <=> myo-Inositol + Orthophosphate (R01187, EC 3.1.3.25). Catalysed by myo-inositol-1(or 4)-monophosphatase: C7H73_11960.
  Inositol 1-phosphate => myo-Inositol. Inositol 1-phosphate + H2O <=> myo-Inositol + Orthophosphate (R01185, EC 3.1.3.25). Catalysed by myo-inositol-1(or 4)-monophosphatase: C7H73_11960.
  3-Oxopropanoate => Acetyl-CoA. 3-Oxopropanoate + CoA + NAD+ <=> Acetyl-CoA + CO2 + NADH + H+ (R00705, EC 1.2.1.18, 1.2.1.27). Catalysed by malonate-semialdehyde dehydrogenase (acetylating) / methylmalonate-semialdehyde dehydrogenase: mmsA (C7H73_09830).
  3-Oxopropanoate => Acetyl-CoA. 3-Oxopropanoate + CoA + NADP+ <=> Acetyl-CoA + CO2 + NADPH + H+ (R00706, EC 1.2.1.18). Catalysed by malonate-semialdehyde dehydrogenase (acetylating) / methylmalonate-semialdehyde dehydrogenase: mmsA.
  Glycerone phosphate => D-Glyceraldehyde 3-phosphate. D-Glyceraldehyde 3-phosphate <=> Glycerone phosphate (R01015, EC 5.3.1.1). Catalysed by triosephosphate isomerase (TIM): C7H73_13395.
  myo-Inositol 4-phosphate => myo-Inositol. myo-Inositol 4-phosphate + H2O <=> myo-Inositol + Orthophosphate (R01186, EC 3.1.3.25). Catalysed by myo-inositol-1(or 4)-monophosphatase: C7H73_11960.

The pathway described above: Inositol phosphate metabolism - Pulveribacter suum
KEGG pathway melm00562
Class: Metabolism > Carbohydrate metabolism
